DTTP biosynthesis in Paracoccus sulfuroxidans

Class: Pyrimidine metabolism. Proteins placed by automatic annotation (unreviewed entries).

Member: thymidylate synthase (FAD) (EC 2.1.1.148). Genes: thyX (IQ24_03462, A0A562NC53)
  dUMP + (6R)-5,10-methylene-5,6,7,8-tetrahydrofolate + NADPH + H(+) = dTMP + (6S)-5,6,7,8-tetrahydrofolate + NADP(+) [RHEA:29043]
